Beta-alanine biosynthesis I

Organism: Triticum spelta subsp. spelta
Source: Plant Reactome R-TSP-1119567; GO: beta-alanine biosynthetic process (GO:0019483)

Inferred computationally, by protein orthology, from the curated rice pathway; names of forms and residue numbers follow that pathway's proteins.

Parent pathway: Amino acid biosynthesis

Steps, following the curated links (steps without a link are placed after those that make their inputs):

Reaction 1: Conversion of spermidine to spermine
Equation: SPM + H2O2 + 3-aminopropionaldehyde -> O2 + SPN + H2O
Takes place in: cytosol
Catalyst: Homologues of PAO1 [plasma membrane], spermine oxidase activity (EC 1.5.3.16)
Where:
  SPM = spermidine(3+)
  3-aminopropionaldehyde = 3-aminopropanal
  SPN = spermine(4+)
  Homologues of PAO1 = any of TraesTSP3A01G275800, TraesTSP3D01G275500, TraesTSP3B01G307200

Reaction 2: Conversion of spermine to spermidine
Equation: SPN + O2 + H2O -> SPM + H2O2 + 3-aminopropionaldehyde
Takes place in: cytosol
Catalyst: Homologues of PAO6 [plasma membrane], spermine oxidase activity (EC 1.5.3.16)
Where:
  Homologues of PAO6 = any of TraesTSP5A01G580800, TraesTSP4D01G281800, TraesTSP4A01G040700, TraesTSP4B01G283600

Reaction 3: Conversion of spermidine to 1,3-diaminopropane
Equation: H2O + hydrogen acceptor + SPM -> hydrogen donor + 4-aminobutanal + 1,3-diaminopropane
Takes place in: cytosol
Catalyst: Homologues of PAO6 [plasma membrane], obsolete spermidine oxidase (propane-1,3-diamine-forming) activity (EC 1.5.3.14)
Where:
  1,3-diaminopropane = trimethylenediamine
Leads to: step 4

Reaction 4: Conversion of 1,3-diaminopropane to 3-aminopropionaldehyde
Equation: 1,3-diaminopropane + H2O + O2 -> 3-aminopropionaldehyde + NH3 + H2O2
Takes place in: cytosol
Catalyst: Homologues of Amine oxidase, primary methylamine oxidase activity (EC 1.4.3.21)
Where:
  Homologues of Amine oxidase = any of TraesTSP4D01G299700, TraesTSP4A01G021500, TraesTSP4B01G301500
Leads to: step 5

Reaction 5: Conversion of 3-aminopropionaldehyde to beta-alanine
Equation: 3-aminopropionaldehyde + NAD(P)+ + H2O -> b-Ala + NAD(P)H
Takes place in: cytosol
Catalyst: Homologues of Aldehyde dehydrogenase, aldehyde dehydrogenase (NAD+) activity (EC 1.2.1.3)
Where:
  NAD(P)+ = any of NAD+, NADP+
  b-Ala = beta-alanine zwitterion
  NAD(P)H = any of NADH, NADPH
  Homologues of Aldehyde dehydrogenase = any of TraesTSP5D01G235800, TraesTSP5B01G229200, TraesTSP5A01G222800
Leads on, in another pathway, to: Beta-alanine methylation (in Beta-alanine betaine biosynthesis); Beta-alanine betaine biosynthesis

Members (13): TraesTSP3A01G275800, TraesTSP3B01G307200, TraesTSP3D01G275500, TraesTSP4A01G021500, TraesTSP4A01G040700, TraesTSP4B01G283600, TraesTSP4B01G301500, TraesTSP4D01G281800, TraesTSP4D01G299700, TraesTSP5A01G222800, TraesTSP5A01G580800, TraesTSP5B01G229200, TraesTSP5D01G235800